Solute transport > carrier-mediated transport > CDF superfamily > CDF family > zinc cation transporter (Zn-CDF)
Lotus japonicus, MapMan bin assignment (PLAZA 5.0)

Identifier: 24.2.9.2.3
Parent bin: Solute transport > carrier-mediated transport > CDF superfamily > CDF family

Genes assigned to this bin (5):
Lj2g0012787, Lj3g0027041, Lj3g0008292, Lj1g0019099, Lj1g0022688
